Organism: Trichodelitschia bisporula. Proteins placed by automatic annotation (unreviewed entries).

Sub-pathway: L-threonine from L-aspartate
Step 2 of 5: aspartate-semialdehyde dehydrogenase (EC 1.2.1.11). Genes: EJ06DRAFT_541908 (A0A6G1I558)
  L-aspartate 4-semialdehyde + phosphate + NADP(+) = 4-phospho-L-aspartate + NADPH + H(+) [RHEA:24284]
Step 3 of 5: homoserine dehydrogenase (EC 1.1.1.3). Genes: EJ06DRAFT_513546 (A0A6G1HRW6)
  L-homoserine + NADP(+) = L-aspartate 4-semialdehyde + NADPH + H(+) [RHEA:15761]
Step 4 of 5: homoserine kinase (EC 2.7.1.39). Genes: EJ06DRAFT_579365 (A0A6G1I966)
  L-homoserine + ATP = O-phospho-L-homoserine + ADP + H(+) [RHEA:13985]

Not placed at a step:
Other members. Genes: EJ06DRAFT_485547 (A0A6G1I9W0)

Pathway: L-threonine biosynthesis (amino-acid biosynthesis) in Trichodelitschia bisporula.
